Organism: Adlercreutzia muris. Proteins placed by automatic annotation (unreviewed entries).

Sub-pathway: L-homoserine from L-aspartate
Step 1 of 3: aspartate kinase (EC 2.7.2.4). Genes: F8D48_06500 (A0A7C8FWJ7)
  L-aspartate + ATP = 4-phospho-L-aspartate + ADP [RHEA:23776]
Step 2 of 3: aspartate-semialdehyde dehydrogenase (EC 1.2.1.11). Genes: asd (F8D48_06505, A0A7C8FTC2)
  L-aspartate 4-semialdehyde + phosphate + NADP(+) = 4-phospho-L-aspartate + NADPH + H(+) [RHEA:24284]
Step 3 of 3: homoserine dehydrogenase (EC 1.1.1.3). Genes: F8D48_01725 (A0A7C8BS59)
  L-homoserine + NAD(+) = L-aspartate 4-semialdehyde + NADH + H(+) [RHEA:15757]
  L-homoserine + NADP(+) = L-aspartate 4-semialdehyde + NADPH + H(+) [RHEA:15761]

Sub-pathway: L-methionine from L-homocysteine (MetH route)
Step 1 of 1: methionine synthase (EC 2.1.1.13). Genes: F8D48_01010 (A0A7C8G042)
  (6S)-5-methyl-5,6,7,8-tetrahydrofolate + L-homocysteine = (6S)-5,6,7,8-tetrahydrofolate + L-methionine [RHEA:11172]

Sub-pathway: O-acetyl-L-homoserine from L-homoserine
Step 1 of 1: homoserine O-acetyltransferase (EC 2.3.1.31). Genes: metA (F8D48_01690, A0A7C8BST2)
  L-homoserine + acetyl-CoA = O-acetyl-L-homoserine + CoA [RHEA:13701]

Pathway: L-methionine biosynthesis via de novo pathway (amino-acid biosynthesis) in Adlercreutzia muris.
